L-phenylalanine biosynthesis in Buchnera aphidicola (Nipponaphis monzeni)

Class: Amino-acid biosynthesis. Proteins placed by automatic annotation (unreviewed entries).

Sub-pathway: phenylpyruvate from prephenate
Step 1 of 1: prephenate dehydratase (EC 4.2.1.51); chorismate mutase (EC 5.4.99.5). Genes: pheA (BUCNMO_306, A0A455TAI9)
  prephenate + H(+) = 3-phenylpyruvate + CO2 + H2O [RHEA:21648]
  chorismate = prephenate [RHEA:13897]
